Curcumin Degradation (SMP0465617)

Organism: Campylobacter upsaliensis JV21
Category: Metabolite Pathway / Metabolic
Propagated by homology from SMP0001910

Summary
Curcumin is metabolized by being reduced through a NADPH dependent curcumin reductase resulting in a dihydrocurcumin. This compound is then reduced again through a NADPH-dependent dihydrocurcumin reductase resulting in a tetrahydrocurcumin. It is not know yet how this compound enters E.coli

Proteins
Membrane protein

Genes in the diagram
HMPREF9400_1301

Compounds and other labels in the diagram
Curcumin; Dihydrocurcumin; Hydrogen Ion; NADP; NADPH; Tetrahydrocurcumin